Organism: Arabidopsis thaliana
Source: MapMan bin assignment (Mercator4 X4, Ensembl Plants 39)

Genes assigned to this bin (1):
- CNX5 (co-factor for nitrate, reductase and xanthine dehydrogenase 5)

MapMan bin: Coenzyme metabolism > molybdenum cofactor synthesis > molybdopterin synthesis > sulphurylase (CNX5)
Identifier: 7.1.2.1
Parent bin: Coenzyme metabolism > molybdenum cofactor synthesis > molybdopterin synthesis
